L-threonine degradation via oxydo-reductase pathway in Vibrio chagasii

Class: Amino-acid degradation. Proteins placed by automatic annotation (unreviewed entries).

Sub-pathway: glycine from L-threonine
Step 1 of 2: L-threonine 3-dehydrogenase (EC 1.1.1.103). Genes: tdh (BTO10_00830, A0A2S7VMJ9)
  L-threonine + NAD(+) = (2S)-2-amino-3-oxobutanoate + NADH + H(+) [RHEA:13161]
Step 2 of 2: glycine C-acetyltransferase (EC 2.3.1.29). Genes: kbl (BTO10_00825, A0A2S7VNL3)
  glycine + acetyl-CoA = (2S)-2-amino-3-oxobutanoate + CoA [RHEA:20736]
